Organism: Ovis aries

Receptors in cell-cell communication lists:
- EFNB1: listed by ConnectomeDB2025; inferred from the human pair; PMID 22568954
- EFNB2: listed by ConnectomeDB2025; inferred from the human pair; PMID 22568954, 24348920
- EFNB3: listed by ConnectomeDB2025; inferred from the human pair; PMID 22568954
- ENSOARG00020007956: listed by ConnectomeDB2025; inferred from the human pair; PMID 22568954

Ligand: EPHB4